Organism: Nitrosococcus wardiae. Proteins placed by automatic annotation (unreviewed entries).

Other members. Genes: shc (E3U44_16810, A0A4P7C4U6)

Pathway: hopanoid biosynthesis (secondary metabolite biosynthesis) in Nitrosococcus wardiae.
